Glutathione metabolism in Corynebacterium gallinarum

Class: Sulfur metabolism. Proteins placed by automatic annotation (unreviewed entries).

Member: gamma-glutamyltransferase (EC 2.3.2.2); glutathione gamma-glutamate hydrolase (EC 3.4.19.13). Genes: ggt (H9627_10190, A0A8I0LHE5)
  an N-terminal (5-L-glutamyl)-[peptide] + an alpha-amino acid = 5-L-glutamyl amino acid + an N-terminal L-alpha-aminoacyl-[peptide] [RHEA:23904]
  glutathione + H2O = L-cysteinylglycine + L-glutamate [RHEA:28807]
  an S-substituted glutathione + H2O = an S-substituted L-cysteinylglycine + L-glutamate [RHEA:59468]
